Gut microbiome atlas model msp_1098: Glutathione metabolism
Organism: unclassified Clostridiales 5 (metagenomic species pangenome msp_1098)
4 reactions.
The model file names no subsystems; reactions are grouped by the subsystem or pathway that their identifiers have in BiGG, VMH, KEGG or MetaCyc, so a group may be only a fragment of its pathway.

1. glutathione:NADP+ oxidoreductase (rxn00086), EC 1.6.4.2, 1.8.1.7
   NADPH + H+ + Oxidized glutathione => NADP + 2 GSH  (cytosol)

2. glutathione hydralase (periplasmic) (rxn00350), EC 2.3.2.2, 3.4.11.4
   H2O + GSH <=> L-Glutamate + Cys-Gly  (cytosol)

3. membrane alanyl aminopeptidase (rxn00650), EC 3.4.11.2, 3.4.11.1, 3.4.11.23, 3.4.13.3
   H2O + Cys-Gly <=> Glycine + L-Cysteine  (cytosol)

4. Isocitrate:NADP+ oxidoreductase (decarboxylating) (rxn00198), EC 1.1.1.42
   NADP + Isocitrate => NADPH + CO2 + 2-Oxoglutarate  (cytosol)